Organism: Thalassotalea algicola. Proteins placed by automatic annotation (unreviewed entries).

Member: UDP-glucose--hexose-1-phosphate uridylyltransferase (EC 2.7.7.12). Genes: HII17_01335 (A0A7Y0LBT1)
  alpha-D-galactose 1-phosphate + UDP-alpha-D-glucose = alpha-D-glucose 1-phosphate + UDP-alpha-D-galactose [RHEA:13989]
Member: UDP-glucose 4-epimerase (EC 5.1.3.2). Genes: galE (HII17_01330, A0A7Y0L903), galE (HII17_15590, A0A7Y0LEI5)
  UDP-alpha-D-glucose = UDP-alpha-D-galactose [RHEA:22168]

Pathway: galactose metabolism (carbohydrate metabolism) in Thalassotalea algicola.
